One subsystem of AGORA2 Rudanella lutea DSM 19387, a genome-scale metabolic model of Rudanella lutea DSM 19387, version 2.01: 18 reactions and 3 genes.

reaction | equation | compartment | EC | gene rule | PMID
Hydrolysis of L-alanyl-L-aspartate | L-alanyl-L-aspartate + Water <=> L-alanine + L-aspartate | cytosol | 3.4.11.23 | g.29244.CDS.2496 or g.29244.CDS.3613 or g.29244.CDS.4198 | -
Hydrolysis of L-alanyl-L-glutamine | L-alanyl-L-glutamine + Water <=> L-alanine + L-glutamine | cytosol | 3.4.11.23 | g.29244.CDS.2496 or g.29244.CDS.3613 or g.29244.CDS.4198 | -
Hydrolysis of L-alanyl-L-glutamate | L-alanyl-L-glutamate + Water <=> L-alanine + L-glutamate | cytosol | 3.4.11.23 | g.29244.CDS.2496 or g.29244.CDS.3613 or g.29244.CDS.4198 | -
Hydrolysis of L-alanylglycine | L-alanylglycine + Water <=> L-alanine + Glycine | cytosol | 3.4.11.23 | g.29244.CDS.2496 or g.29244.CDS.3613 or g.29244.CDS.4198 | -
Hydrolysis of L-alanyl-L-histidine | L-alanyl-L-histidine + Water <=> L-alanine + L-histidine | cytosol | 3.4.11.23 | g.29244.CDS.2496 or g.29244.CDS.3613 or g.29244.CDS.4198 | -
Hydrolysis of L-alanyl-L-leucine | L-alanyl-L-leucine + Water <=> L-alanine + L-leucine | cytosol | 3.4.11.23 | g.29244.CDS.2496 or g.29244.CDS.3613 or g.29244.CDS.4198 | -
Hydrolysis of L-alanyl-L-threonine | L-alanyl-L-threonine + Water <=> L-alanine + L-threonine | cytosol | 3.4.11.23 | g.29244.CDS.2496 or g.29244.CDS.3613 or g.29244.CDS.4198 | -
Hydrolysis of L-methionyl-L-alanine | Water + L-methionyl-L-alanine <=> L-alanine + L-methionine | cytosol | 3.4.11.23 | g.29244.CDS.2496 or g.29244.CDS.3613 or g.29244.CDS.4198 | -
Hydrolysis of Glycyl-L-methionine | Glycyl-L-methionine + Water <=> Glycine + L-methionine | cytosol | 3.4.11.23 | g.29244.CDS.2496 or g.29244.CDS.3613 or g.29244.CDS.4198 | -
Hydrolysis of Glycyl-L-asparagine | Glycyl-L-asparagine + Water <=> L-asparagine + Glycine | cytosol | 3.4.11.23 | g.29244.CDS.2496 or g.29244.CDS.3613 or g.29244.CDS.4198 | -
Hydrolysis of Glycyl-L-aspartate | Glycyl-L-aspartate + Water <=> L-aspartate + Glycine | cytosol | 3.4.11.23 | g.29244.CDS.2496 or g.29244.CDS.3613 or g.29244.CDS.4198 | -
Hydrolysis of Glycyl-L-glutamine | Glycyl-L-glutamine + Water <=> L-glutamine + Glycine | cytosol | 3.4.11.23 | g.29244.CDS.2496 or g.29244.CDS.3613 or g.29244.CDS.4198 | -
Hydrolysis of Glycyl-L-glutamate | Glycyl-L-glutamate + Water <=> L-glutamate + Glycine | cytosol | 3.4.11.23 | g.29244.CDS.2496 or g.29244.CDS.3613 or g.29244.CDS.4198 | -
Hydrolysis of Glycylleucine | Glycylleucine + Water <=> Glycine + L-leucine | cytosol | 3.4.11.2 | g.29244.CDS.2496 or g.29244.CDS.3613 or g.29244.CDS.4198 | -
Hydrolysis of Glycylphenylalanine | Glycylphenylalanine + Water <=> Glycine + L-phenylalanine | cytosol | 3.4.11.2 | g.29244.CDS.2496 or g.29244.CDS.3613 or g.29244.CDS.4198 | -
Hydrolysis of Prolylglycine | Glycylproline + Water <=> Glycine + L-proline | cytosol | 3.4.13.18 | g.29244.CDS.2496 or g.29244.CDS.3613 or g.29244.CDS.4198 | -
Hydrolysis of Glycyl-L-tyrosine | Glycyl-L-tyrosine + Water <=> Glycine + L-tyrosine | cytosol | 3.4.11.23 | g.29244.CDS.2496 or g.29244.CDS.3613 or g.29244.CDS.4198 | -
Gly-Cys aminopeptidase | Gly-Cys + Water => L-cysteine + Glycine | cytosol | - | g.29244.CDS.2496 or g.29244.CDS.3613 or g.29244.CDS.4198 | -

Genes: g.29244.CDS.2496, g.29244.CDS.3613, g.29244.CDS.4198

Subsystem: Peptide metabolism